Lipoprotein biosynthesis (N-acyl transfer) in Motilibacter rhizosphaerae

Class: Protein modification. Proteins placed by automatic annotation (unreviewed entries).

Member: apolipoprotein N-acyltransferase (EC 2.3.1.269). Genes: lnt (EV189_3574, A0A4V2F2U3)
  N-terminal S-1,2-diacyl-sn-glyceryl-L-cysteinyl-[lipoprotein] + a glycerophospholipid = N-acyl-S-1,2-diacyl-sn-glyceryl-L-cysteinyl-[lipoprotein] + a 2-acyl-sn-glycero-3-phospholipid + H(+) [RHEA:48228]
